One subsystem of 41447 (GEMsforTrophicLevels), a genome-scale metabolic model of Seriola dumerili: 38 reactions and 12 genes.

1. Medium-Chain Acyl Coenzyme A Dehydrogenase, EC 1.3.8.7, 1.3.8.8, 1.3.8.9, 1.3.99.-
   FAD + heneicosanoyl-CoA → (2E)-heneicosenoyl-CoA + FADH2  (mitochondria)
   Genes: acadm or acad9 or acadvl or acadl

2. Enoyl Coenzyme A Hydratase, EC 4.2.1.17
   (2E)-heneicosenoyl-CoA + H2O → 3-hydroxyheneicosanoyl-CoA  (mitochondria)
   Genes: hadhab and ehhadh and echs1

3. 3-Hydroxyacyl Coenzyme A Dehydrogenase, EC 1.1.1.35, 1.1.1.211
   3-hydroxyheneicosanoyl-CoA + NAD+ → 3-oxoheneicosanoyl-CoA + H+ + NADH  (mitochondria)
   Genes: hadh and hsd17b10 and hadhab

4. Acetyl Coenzyme A C-Acyltransferase, EC 2.3.1.16, 1.1.1.211
   3-oxoheneicosanoyl-CoA + CoA → acetyl-CoA + nonadecanoyl-CoA  (mitochondria)
   Genes: hadhb and hadhab and acaa2

5. Medium-Chain Acyl Coenzyme A Dehydrogenase, EC 1.3.8.7, 1.3.8.8, 1.3.8.9, 1.3.99.-
   FAD + nonadecanoyl-CoA → (2E)-nonadecenoyl-CoA + FADH2  (mitochondria)
   Genes: acadm or acad9 or acadvl or acadl

6. Enoyl Coenzyme A Hydratase, EC 4.2.1.17
   (2E)-nonadecenoyl-CoA + H2O → 3-hydroxynonadecanoyl-CoA  (mitochondria)
   Genes: hadhab and ehhadh and echs1

7. 3-Hydroxyacyl Coenzyme A Dehydrogenase, EC 1.1.1.35, 1.1.1.211
   3-hydroxynonadecanoyl-CoA + NAD+ → 3-oxononadecanoyl-CoA + H+ + NADH  (mitochondria)
   Genes: hadh and hsd17b10 and hadhab

8. Acetyl Coenzyme A C-Acyltransferase, EC 2.3.1.16, 1.1.1.211
   3-oxononadecanoyl-CoA + CoA → acetyl-CoA + heptadecanoyl-CoA  (mitochondria)
   Genes: hadhb and hadhab and acaa2

9. Medium-Chain Acyl Coenzyme A Dehydrogenase, EC 1.3.8.7, 1.3.8.8, 1.3.8.9, 1.3.99.-
   FAD + heptadecanoyl-CoA → (2E)-heptadecenoyl-CoA + FADH2  (mitochondria)
   Genes: acadm or acad9 or acadvl or acadl

10. Enoyl Coenzyme A Hydratase, EC 4.2.1.17
   (2E)-heptadecenoyl-CoA + H2O → 3-hydroxyheptadecanoyl-CoA  (mitochondria)
   Genes: hadhab and ehhadh and echs1

11. 3-Hydroxyacyl Coenzyme A Dehydrogenase, EC 1.1.1.35, 1.1.1.211
   3-hydroxyheptadecanoyl-CoA + NAD+ → 3-oxoheptadecanoyl-CoA + H+ + NADH  (mitochondria)
   Genes: hadh and hsd17b10 and hadhab

12. Acetyl Coenzyme A C-Acyltransferase, EC 2.3.1.16, 1.1.1.211
   3-oxoheptadecanoyl-CoA + CoA → acetyl-CoA + pentadecanoyl-CoA  (mitochondria)
   Genes: hadhb and hadhab and acaa2

13. Medium-Chain Acyl Coenzyme A Dehydrogenase, EC 1.3.8.7, 1.3.8.8, 1.3.8.9, 1.3.99.-
   FAD + pentadecanoyl-CoA → (2E)-pentadecenoyl-CoA + FADH2  (mitochondria)
   Genes: acadm or acad9 or acadvl or acadl

14. Enoyl Coenzyme A Hydratase, EC 4.2.1.17
   (2E)-pentadecenoyl-CoA + H2O → 3-hydroxypentadecanoyl-CoA  (mitochondria)
   Genes: hadhab and ehhadh and echs1

15. 3-Hydroxyacyl Coenzyme A Dehydrogenase, EC 1.1.1.35, 1.1.1.211
   3-hydroxypentadecanoyl-CoA + NAD+ → 3-oxopentadecanoyl-CoA + H+ + NADH  (mitochondria)
   Genes: hadh and hsd17b10 and hadhab

16. Acetyl Coenzyme A C-Acyltransferase, EC 2.3.1.16, 1.1.1.211
   3-oxopentadecanoyl-CoA + CoA → acetyl-CoA + tridecanoyl-CoA  (mitochondria)
   Genes: hadhb and hadhab and acaa2

17. Medium-Chain Acyl Coenzyme A Dehydrogenase, EC 1.3.8.7, 1.3.8.8, 1.3.8.9, 1.3.99.-
   FAD + tridecanoyl-CoA → (2E)-tridecenoyl-CoA + FADH2  (mitochondria)
   Genes: acadm or acad9 or acadvl or acadl

18. Enoyl Coenzyme A Hydratase, EC 4.2.1.17
   (2E)-tridecenoyl-CoA + H2O → 3-hydroxytridecanoyl-CoA  (mitochondria)
   Genes: hadhab and ehhadh and echs1

19. 3-Hydroxyacyl Coenzyme A Dehydrogenase, EC 1.1.1.35, 1.1.1.211
   3-hydroxytridecanoyl-CoA + NAD+ → 3-oxotridecanoyl-CoA + H+ + NADH  (mitochondria)
   Genes: hadh and hsd17b10 and hadhab

20. Acetyl Coenzyme A C-Acyltransferase, EC 2.3.1.16, 1.1.1.211
   3-oxotridecanoyl-CoA + CoA → acetyl-CoA + undecanoyl-CoA  (mitochondria)
   Genes: hadhb and hadhab and acaa2

21. Medium-Chain Acyl Coenzyme A Dehydrogenase, EC 1.3.8.7, 1.3.99.-
   FAD + undecanoyl-CoA → (2E)-undecenoyl-CoA + FADH2  (mitochondria)
   Genes: acadm or acad9

22. Enoyl Coenzyme A Hydratase, EC 4.2.1.17
   (2E)-undecenoyl-CoA + H2O → 3-hydroxyundecanoyl-CoA  (mitochondria)
   Genes: hadhab and ehhadh and echs1

23. 3-Hydroxyacyl Coenzyme A Dehydrogenase, EC 1.1.1.35, 1.1.1.211
   3-hydroxyundecanoyl-CoA + NAD+ → 3-oxoundecanoyl-CoA + H+ + NADH  (mitochondria)
   Genes: hadh and hsd17b10 and hadhab

24. Acetyl Coenzyme A C-Acyltransferase, EC 2.3.1.16, 1.1.1.211
   3-oxoundecanoyl-CoA + CoA → acetyl-CoA + nonanoyl-CoA  (mitochondria)
   Genes: hadhb and hadhab and acaa2

25. Medium-Chain Acyl Coenzyme A Dehydrogenase, EC 1.3.8.7, 1.3.99.-
   FAD + nonanoyl-CoA → (2E)-nonenoyl-CoA + FADH2  (mitochondria)
   Genes: acadm or acad9

26. Enoyl Coenzyme A Hydratase, EC 4.2.1.17
   (2E)-nonenoyl-CoA + H2O → 3-hydroxynonanoyl-CoA  (mitochondria)
   Genes: hadhab and ehhadh and echs1

27. 3-Hydroxyacyl Coenzyme A Dehydrogenase, EC 1.1.1.35, 1.1.1.211
   3-hydroxynonanoyl-CoA + NAD+ → 3-oxononanoyl-CoA + H+ + NADH  (mitochondria)
   Genes: hadh and hsd17b10 and hadhab

28. Acetyl Coenzyme A C-Acyltransferase, EC 2.3.1.16, 1.1.1.211
   3-oxononanoyl-CoA + CoA → acetyl-CoA + heptanoyl-CoA  (mitochondria)
   Genes: hadhb and hadhab and acaa2

29. Medium-Chain Acyl Coenzyme A Dehydrogenase, EC 1.3.8.7, 1.3.99.-
   FAD + heptanoyl-CoA → (2E)-heptenoyl-CoA + FADH2  (mitochondria)
   Genes: acadm or acad9

30. Enoyl Coenzyme A Hydratase, EC 4.2.1.17
   (2E)-heptenoyl-CoA + H2O → 3-hydroxyheptanoyl-CoA  (mitochondria)
   Genes: hadhab and ehhadh and echs1

31. 3-Hydroxyacyl Coenzyme A Dehydrogenase, EC 1.1.1.35, 1.1.1.211
   3-hydroxyheptanoyl-CoA + NAD+ → 3-oxoheptanoyl-CoA + H+ + NADH  (mitochondria)
   Genes: hadh and hsd17b10 and hadhab

32. Acetyl Coenzyme A C-Acyltransferase, EC 2.3.1.16, 1.1.1.211
   3-oxoheptanoyl-CoA + CoA → acetyl-CoA + pentanoyl-CoA  (mitochondria)
   Genes: hadhb and hadhab and acaa2

33. 2-Methyl-Branched-Chain-Enoyl Coenzyme A Reductase, EC 1.3.8.5
   FAD + pentanoyl-CoA → (2E)-pentenoyl-CoA + FADH2  (mitochondria)
   Genes: acadsb

34. Enoyl Coenzyme A Hydratase, EC 4.2.1.17
   (2E)-pentenoyl-CoA + H2O → 3-hydroxypentanoyl-CoA  (mitochondria)
   Genes: hadhab and ehhadh and echs1

35. 3-Hydroxyacyl Coenzyme A Dehydrogenase, EC 1.1.1.35, 1.1.1.211
   3-hydroxypentanoyl-CoA + NAD+ → 3-oxopentanoyl-CoA + H+ + NADH  (mitochondria)
   Genes: hadh and hsd17b10 and hadhab

36. Acetyl Coenzyme A C-Acyltransferase, EC 2.3.1.16, 1.1.1.211
   3-oxopentanoyl-CoA + CoA → acetyl-CoA + propanoyl-CoA  (mitochondria)
   Genes: hadhb and hadhab and acaa2

37. HMR 3396
   (10Z)-heptadecenoyl-CoA + 7 CoA + 6 FAD + 7 H2O + 7 NAD+ → 7 acetyl-CoA + 6 FADH2 + 7 H+ + 7 NADH + propanoyl-CoA  (mitochondria)

38. HMR 3397
   9-heptadecenoyl-CoA + 7 CoA + 6 FAD + 7 H2O + 7 NAD+ → 7 acetyl-CoA + 6 FADH2 + 7 H+ + 7 NADH + propanoyl-CoA  (mitochondria)

Subsystem: Beta oxidation of odd-chain fatty acids (mitochondrial)